Secondary metabolism > terpenoids > mevalonate pathway > isopentenyl diphosphate isomerase
Spirodela polyrhiza, MapMan bin assignment (MapMan store resource 545)

Identifier: 9.1.1.7
Parent bin: Secondary metabolism > terpenoids > mevalonate pathway

Genes assigned to this bin (1):
- spipo9g0066500
